L-proline biosynthesis in Ferriphaselus amnicola

Class: Amino-acid biosynthesis. Proteins placed by automatic annotation (unreviewed entries).

Sub-pathway: L-glutamate 5-semialdehyde from L-glutamate
Step 1 of 2: glutamate 5-kinase (EC 2.7.2.11). Genes: proB (OYT1_ch1730, A0A2Z6GCU1)
  L-glutamate + ATP = L-glutamyl 5-phosphate + ADP [RHEA:14877]
Step 2 of 2: glutamate-5-semialdehyde dehydrogenase (EC 1.2.1.41). Genes: proA (OYT1_ch2427, A0A2Z6GES2)
  L-glutamate 5-semialdehyde + phosphate + NADP(+) = L-glutamyl 5-phosphate + NADPH + H(+) [RHEA:19541]

Sub-pathway: L-proline from L-glutamate 5-semialdehyde
Step 1 of 1: pyrroline-5-carboxylate reductase (EC 1.5.1.2). Genes: proC (OYT1_ch0248, A0A2Z6G8N0)
  L-proline + NAD(+) = (S)-1-pyrroline-5-carboxylate + NADH + 2 H(+) [RHEA:14105]
  L-proline + NADP(+) = (S)-1-pyrroline-5-carboxylate + NADPH + 2 H(+) [RHEA:14109]
